# cell wall > cell wall proteins > HRGP

Organism: Eucalyptus grandis
Source: MapMan bin assignment (MapMan 3, Phytozome 201)

Genes assigned to this bin (6):
- LOC104414817 (FRIGIDA-like protein 4a)
- LOC104424917 (arginine-glutamic acid dipeptide repeats protein)
- LOC104436611 (FRIGIDA-like protein 4a)
- LOC104440735 (bromodomain-containing protein 4)
- LOC104443661 (hypothetical protein)
- LOC104456157 (protein FRIGIDA)

Identifier: 10.5.4
Parent bin: cell wall > cell wall proteins
